One subsystem of EMBL GEMs Saccharomonospora paurometabolica YIM 90007, a genome-scale metabolic model of Saccharomonospora paurometabolica YIM 90007: 13 reactions and 21 genes.
The model file names no subsystems; reactions are grouped by the subsystem or pathway that their identifiers have in BiGG, VMH, KEGG or MetaCyc, so a group may be only a fragment of its pathway.

1. Oxoglutarate dehydrogenase (dihydrolipoamide S-succinyltransferase), EC 2.3.1.61
   CoA + S Succinyldihydrolipoamide → Succinyl-CoA + Dihydrolipoamide  (cytosol)
   Genes: WP_007025531.1 or WP_007026633.1

2. Succinyl-CoA synthetase (ADP-forming), EC 6.2.1.5
   ATP + CoA + Succinate ⇌ ADP + Phosphate + Succinyl-CoA  (cytosol)
   Genes: WP_007026878.1 and WP_007026879.1

3. Fumarate reductase
   Fumarate + Menaquinol 8 → Menaquinone 8 + Succinate  (cytosol)
   Genes: (WP_007024181.1 and WP_007024364.1 and WP_007024365.1 and WP_007024366.1) or (WP_007024182.1 and WP_007024364.1 and WP_007024365.1 and WP_007024366.1) or (WP_007024364.1 and WP_007024365.1 and WP_007024366.1 and WP_007024367.1)

4. Fumarate reductase, EC 1.3.99.1
   2-Demethylmenaquinol 8 + Fumarate → 2-Demethylmenaquinone 8 + Succinate  (cytosol)
   Genes: (WP_007024181.1 and WP_007024364.1 and WP_007024365.1 and WP_007024366.1) or (WP_007024182.1 and WP_007024364.1 and WP_007024365.1 and WP_007024366.1) or (WP_007024364.1 and WP_007024365.1 and WP_007024366.1 and WP_007024367.1)

5. Fumarase, EC 4.2.1.2
   Fumarate + H2O ⇌ L-Malate  (cytosol)
   Genes: WP_007025770.1 or WP_007025907.1

6. Malate dehydrogenase, EC 1.1.1.37
   L-Malate + NAD+ ⇌ H+ + NADH + Oxaloacetate  (cytosol)
   Genes: WP_007023150.1 or WP_007023946.1

7. Citrate synthase, EC 2.3.3.3
   Acetyl-CoA + H2O + Oxaloacetate → Citrate + CoA + H+  (cytosol)
   Genes: WP_007024015.1 or WP_007026435.1

8. Aconitase, EC 4.2.1.3
   Citrate ⇌ Isocitrate  (cytosol)
   Genes: WP_007024830.1

9. Aconitase (half-reaction B, Isocitrate hydro-lyase), EC 4.2.1.3
   Cis-Aconitate + H2O ⇌ Isocitrate  (cytosol)
   Genes: WP_007024057.1

10. Isocitrate dehydrogenase (NADP), EC 1.1.1.42
   Isocitrate + NADP+ ⇌ 2-Oxoglutarate + CO2 + NADPH  (cytosol)
   Genes: WP_007025045.1

11. 2 oxoglutarate decarboxylase, EC 4.1.1.71
   2-Oxoglutarate + H+ → CO2 + Succinic semialdehyde  (cytosol)
   Genes: WP_084258331.1

12. Aconitase (half-reaction A, Citrate hydro-lyase), EC 4.2.1.3
   Citrate ⇌ Cis-Aconitate + H2O  (cytosol)
   Genes: WP_007024057.1

13. Succinate dehydrogenase, EC 1.3.5.1
   FADH2 + Fumarate → FAD + Succinate  (cytosol)
   Genes: WP_040924216.1 or (WP_007024181.1 and WP_007024364.1 and WP_007024365.1 and WP_007024366.1) or (WP_007024182.1 and WP_007024364.1 and WP_007024365.1 and WP_007024366.1) or (WP_007024364.1 and WP_007024365.1 and WP_007024366.1 and WP_007024367.1)

Genes: WP_007024830.1, WP_007024057.1, WP_007025531.1, WP_007026633.1, WP_007024015.1, WP_007026435.1, WP_007024181.1, WP_007024364.1, WP_007024365.1, WP_007024366.1, WP_007024182.1, WP_007024367.1, WP_007025770.1, WP_007025907.1, WP_007025045.1, WP_007023150.1, WP_007023946.1, WP_084258331.1, WP_040924216.1, WP_007026878.1, WP_007026879.1

Subsystem: Citric Acid Cycle